Organism: Pisum sativum
Source: MapMan bin assignment (PLAZA 5.0)

Subgroup 1 (6):
Psat7g210000, Psat6g005440, Psat5g289520, Psat5g004080, Psat5g013840, Psat2g155840

Subgroup 2 (14):
Psat5g032240, Psat6g228360, Psat6g223840, Psat5g265480, Psat3g024360, Psat5g105240, Psat3g193520, Psat7g011960, Psat2g060680, Psat4g013600, Psat6g025680, Psat3g094880, Psat0s1849g0080, Psat2g054040

GATA trancription families (27):
Psat0s1646g0400, Psat0s2521g0040, Psat1g108040, Psat1g137560, Psat1g141680, Psat1g221120, Psat2g156360, Psat2g159120, Psat2g175960, Psat3g089240, Psat4g014760, Psat4g075280, Psat4g093200, Psat4g097200, Psat4g221520, Psat5g004680, Psat5g021560, Psat5g047080, Psat5g280240, Psat6g020240, Psat6g037400, Psat6g047280, Psat6g183120, Psat7g101680, Psat7g182280,
Psat7g225600, Psat7g260880

Subgroup 4 (8):
Psat2g104480 Psat2g105360 Psat2g133600 Psat4g037440 Psat4g071280 Psat5g262680 Psat7g204080 Psat7g238960

Subgroup 5 (37):
Psat7g115280 Psat3g086000 Psat7g222280 Psat6g053960 Psat3g197760 Psat2g118080 Psat5g080440 Psat1g088840 Psat7g217400 Psat1g203840 Psat1g126000 Psat0s3476g0080 Psat4g088840 Psat5g277000 Psat5g114920 Psat3g181240 Psat1g204280 Psat7g135960 Psat1g073000 Psat4g117640 Psat1g088880 Psat4g215160 Psat2g118560 Psat0s29g0080 Psat7g232360
Psat4g193560 Psat2g118600 Psat2g118680 Psat1g197640 Psat5g283680 Psat0s5063g0040 Psat7g112080 Psat0s5999g0040 Psat1g205720 Psat4g046000 Psat2g102080 Psat3g143160

MapMan bin: RNA biosynthesis > transcriptional regulation > C2C2 transcription factor superfamily
Identifier: 15.5.1
Parent bin: RNA biosynthesis > transcriptional regulation
Child terms with annotated genes: RNA biosynthesis > transcriptional regulation > C2C2 transcription factor superfamily > transcription factor (BBX-DBB) (6); RNA biosynthesis > transcriptional regulation > C2C2 transcription factor superfamily > transcription factor (BBX-CO) (14); RNA biosynthesis > transcriptional regulation > C2C2 transcription factor superfamily > GATA trancription factor families (27); RNA biosynthesis > transcriptional regulation > C2C2 transcription factor superfamily > transcription factor (YABBY) (8); RNA biosynthesis > transcriptional regulation > C2C2 transcription factor superfamily > transcription factor (DOF) (37)
